Organism: Dioscorea dumetorum
Source: MapMan bin assignment (PLAZA 5.0)

Genes assigned to this bin (2):
- DDU291G0017
- DDU445G0112

MapMan bin: Lipid metabolism > lipid degradation > phospholipase activities > phospholipase A1 activities > phospholipase A1 (PA-PLA1)
Identifier: 5.7.2.1.2
Parent bin: Lipid metabolism > lipid degradation > phospholipase activities > phospholipase A1 activities
